Carbohydrates and related molecules in Vibrio navarrensis ATCC 51183
Subsystem of EMBL GEMs Vibrio navarrensis ATCC 51183, a genome-scale metabolic model of Vibrio navarrensis ATCC 51183. It holds 4 reactions and 3 genes.
The model file names no subsystems; reactions are grouped by the subsystem or pathway that their identifiers have in BiGG, VMH, KEGG or MetaCyc, so a group may be only a fragment of its pathway.

reaction | equation | compartment | EC | gene rule | PMID
AAMYL_1: Alpha amylase | Starch -> Dextrin | extracellular space | 3.2.1.1 | EA26_RS12515 | -
GLXCBL: Glyoxalate carboligase | 2 Glyoxylate + H+ -> CO2 + 2 Hydroxy 3 oxopropanoate | cytosol | 4.1.1.47 | - | -
HOXPRx: 2 hydroxy 3 oxopropionate reductase  NAD | (R)-Glycerate + NAD+ <-> H+ + NADH + 2 Hydroxy 3 oxopropanoate | cytosol | 1.1.1, 1.1.1.60 | EA26_RS09025 | -
MLTG6: Maltodextrin glucosidase  dextrin | 2 H2O + Dextrin -> 2 D-Glucose | cytosol | - | EA26_RS11325 | -

Genes: EA26_RS12515, EA26_RS09025, EA26_RS11325